L-arginine degradation IV (arginine decarboxylase/agmatine deiminase pathway) in Undaria pinnatifida
Subsystem of 16bestgem Undaria pinnatifida, a genome-scale metabolic model of Undaria pinnatifida. It holds 3 reactions and 4 genes.

1. L-Arginine carboxy-lyase (ARGDECARBOX-RXN)
   L-arginine + H+ → agmatine + CO2  (cytosol)
   Genes: UNPIN0009CG0340

2. Agmatine iminohydrolase (AGMATINE-DEIMINASE-RXN)
   H2O + agmatine → ammonium + N-carbamoylputrescine  (cytosol)
   Genes: UNPIN0054CG0020

3. N-Carbamoylputrescine amidohydrolase (N-CARBAMOYLPUTRESCINE-AMIDASE-RXN)
   2 H+ + N-carbamoylputrescine + H2O → putrescine + CO2 + ammonium  (cytosol)
   Genes: UNPIN3479CG0010 and UNPIN0295CG0050

Genes: UNPIN0054CG0020, UNPIN0009CG0340, UNPIN3479CG0010, UNPIN0295CG0050